Clusters of the STRING functional association network
Organism: Vigna angularis

Mixed, incl. Eukaryotic aspartyl protease, and PTR2 family proton/oligopeptide symporter, conserved site: A0A0L9TIA7, A0A0L9U5W0, A0A0L9U7P0, A0A0L9UGF8, A0A0L9UIP9, A0A0L9UJN6, A0A0L9UTB7, A0A0L9UZP9, A0A0L9V0P8, A0A0L9V972, A0A0L9VD29, A0A0L9VIR2, A0A0L9VQ63
Eukaryotic aspartyl protease, and Zinc finger protein CONSTANS-like: A0A0L9U7P0, A0A0L9UGF8, A0A0L9UTB7, A0A0L9UZP9, A0A0L9V0P8
Mixed, incl. NRT1/PTR family, and PTR2 family proton/oligopeptide symporter, conserved site: A0A0L9TIA7, A0A0L9UIP9, A0A0L9UJN6, A0A0L9V972, A0A0L9VQ63
glycyl-tRNA aminoacylation, and Valine-tRNA ligase: A0A0L9TD97, A0A0L9TSP6, A0A0L9U0T4, A0A0L9VM95, A0A0L9VU68, A0A0L9VUL4
Mixed, incl. Vegetative storage protein/acid phosphatase, and Eukaryotic aspartyl protease: A0A0L9T306, A0A0L9T5W4, A0A0L9T9W8, A0A0L9TA04, A0A0L9TA08, A0A0L9TA12, A0A0L9TA16, A0A0L9TAG1, A0A0L9TER3, A0A0L9TFG6, A0A0L9TQF1, A0A0L9TQY4, A0A0L9U5Z4, A0A0L9UG90, A0A0L9ULI4, A0A0L9UNY7, A0A0L9UR74, A0A0L9UT53, A0A0L9UTF9, A0A0L9UU66, A0A0L9UUC9, A0A0L9UUP7, A0A0L9V1A6, A0A0L9V517, A0A0L9V816, A0A0L9V9P3, A0A0L9V9S4, A0A0L9VAR2, A0A0L9VAS7, A0A0L9VCG8, A0A0L9VD53, A0A0L9VE16, A0A0L9VKM4, A0A0L9VLA7
Mixed, incl. Eukaryotic aspartyl protease, and Response regulator B-type, plant: A0A0L9T5W4, A0A0L9TFG6, A0A0L9TQY4, A0A0L9U5Z4, A0A0L9UG90, A0A0L9UR74, A0A0L9UTF9, A0A0L9UU66, A0A0L9UUC9, A0A0L9UUP7, A0A0L9V1A6, A0A0L9V9P3, A0A0L9V9S4, A0A0L9VAS7, A0A0L9VCG8, A0A0L9VD53, A0A0L9VE16, A0A0L9VKM4
Mixed, incl. Response regulator B-type, plant, and Eukaryotic aspartyl protease: A0A0L9T5W4, A0A0L9TFG6, A0A0L9TQY4, A0A0L9UG90, A0A0L9UR74, A0A0L9UUC9, A0A0L9UUP7, A0A0L9V1A6, A0A0L9V9S4, A0A0L9VCG8, A0A0L9VD53, A0A0L9VKM4
Response regulator B-type, plant, and Eukaryotic aspartyl protease: A0A0L9TFG6, A0A0L9TQY4, A0A0L9UUC9, A0A0L9UUP7, A0A0L9V1A6, A0A0L9VCG8
Mixed, incl. Vegetative storage protein/acid phosphatase, and Nuclear Receptor transcription pathway: A0A0L9T306, A0A0L9T9W8, A0A0L9TA04, A0A0L9TA08, A0A0L9TA12, A0A0L9TA16, A0A0L9TAG1, A0A0L9TER3, A0A0L9TQF1, A0A0L9ULI4, A0A0L9UNY7, A0A0L9UT53, A0A0L9V517, A0A0L9V816, A0A0L9VAR2, A0A0L9VLA7
Vegetative storage protein/acid phosphatase, and Nuclear Receptor transcription pathway: A0A0L9T306, A0A0L9T9W8, A0A0L9TA08, A0A0L9TA16, A0A0L9V816, A0A0L9VAR2
Acid phosphatase, plant, and 11-S seed storage protein, plant: A0A0L9TA04, A0A0L9TA12, A0A0L9TQF1, A0A0L9ULI4, A0A0L9UNY7
Mixed, incl. X-domain of DnaJ-containing, and Regulation of short-day photoperiodism, flowering: A0A0L9TVI1, A0A0L9UH51, A0A0L9V144, A0A0L9VF61, A0A0L9VTF9
Serine carboxypeptidase, and Glycoside hydrolase 35, catalytic domain: A0A0L9T2U7, A0A0L9T494, A0A0L9T978, A0A0L9TAX4, A0A0L9TC05, A0A0L9TCE3, A0A0L9TGJ5, A0A0L9THR7, A0A0L9TJ41, A0A0L9TJB2, A0A0L9TJY6, A0A0L9TN08, A0A0L9TP58, A0A0L9TPA7, A0A0L9TR13, A0A0L9TS34, A0A0L9TU86, A0A0L9TUR4, A0A0L9TW30, A0A0L9TY37, A0A0L9U524, A0A0L9U7F6, A0A0L9U8F2, A0A0L9U985, A0A0L9UAW7, A0A0L9UBV1, A0A0L9UCC1, A0A0L9UCD5, A0A0L9UD25, A0A0L9UFC1, A0A0L9UFS5, A0A0L9UFZ9, A0A0L9UHH1, A0A0L9UW07, A0A0L9V024, A0A0L9V2K8, A0A0L9V6G2, A0A0L9V6H7, A0A0L9V6L3, A0A0L9V6L7, A0A0L9V6T6, A0A0L9V7H8, A0A0L9V7N4, A0A0L9V7W4, A0A0L9V8U6, A0A0L9V8Z8, A0A0L9VAB8, A0A0L9VAI5, A0A0L9VE59, A0A0L9VEW4, A0A0L9VGB0, A0A0L9VJ72, A0A0L9VP42, A0A0L9VTQ5
Serine carboxypeptidase, and Beta-galactosidase: A0A0L9T2U7, A0A0L9T494, A0A0L9T978, A0A0L9TAX4, A0A0L9TCE3, A0A0L9TGJ5, A0A0L9THR7, A0A0L9TJ41, A0A0L9TN08, A0A0L9TP58, A0A0L9TR13, A0A0L9TS34, A0A0L9TU86, A0A0L9TUR4, A0A0L9TY37, A0A0L9U7F6, A0A0L9U8F2, A0A0L9UAW7, A0A0L9UBV1, A0A0L9UCC1, A0A0L9UCD5, A0A0L9UD25, A0A0L9UFC1, A0A0L9UFZ9, A0A0L9UHH1, A0A0L9UW07, A0A0L9V2K8, A0A0L9V6G2, A0A0L9V6H7, A0A0L9V6L3, A0A0L9V6L7, A0A0L9V6T6, A0A0L9V7H8, A0A0L9V7N4, A0A0L9V7W4, A0A0L9V8U6, A0A0L9V8Z8, A0A0L9VAB8, A0A0L9VAI5, A0A0L9VEW4, A0A0L9VGB0, A0A0L9VJ72, A0A0L9VTQ5
Serine carboxypeptidase, and Beta-galactosidase: A0A0L9TCE3, A0A0L9TGJ5, A0A0L9TJ41, A0A0L9TN08, A0A0L9TR13, A0A0L9TS34, A0A0L9TUR4, A0A0L9U7F6, A0A0L9UAW7, A0A0L9UBV1, A0A0L9UCC1, A0A0L9UCD5, A0A0L9UD25, A0A0L9UFC1, A0A0L9UFZ9, A0A0L9UHH1, A0A0L9V6G2, A0A0L9V6H7, A0A0L9V6L7, A0A0L9V6T6, A0A0L9VAB8, A0A0L9VAI5, A0A0L9VEW4, A0A0L9VJ72, A0A0L9VTQ5
Serine carboxypeptidase, and Beta-galactosidase: A0A0L9TCE3, A0A0L9TGJ5, A0A0L9TJ41, A0A0L9TN08, A0A0L9TUR4, A0A0L9U7F6, A0A0L9UBV1, A0A0L9UCC1, A0A0L9UCD5, A0A0L9UD25, A0A0L9UFC1, A0A0L9UFZ9, A0A0L9UHH1, A0A0L9V6H7, A0A0L9V6L7, A0A0L9VAB8, A0A0L9VAI5, A0A0L9VEW4, A0A0L9VJ72
Serine carboxypeptidase: A0A0L9TCE3, A0A0L9TJ41, A0A0L9UBV1, A0A0L9UCC1, A0A0L9UCD5, A0A0L9UD25, A0A0L9UFC1, A0A0L9UFZ9, A0A0L9V6H7, A0A0L9V6L7, A0A0L9VAB8, A0A0L9VJ72
Serine carboxypeptidase: A0A0L9UD25, A0A0L9UFZ9, A0A0L9V6H7, A0A0L9VAB8, A0A0L9VJ72
Amidase, and Aspartyl/Asparaginyl-tRNA synthetase, class IIb: GATB, A0A0L9THM7, A0A0L9TJA2, A0A0L9TJB1, A0A0L9TPU5, A0A0L9TQY6, GATA, A0A0L9VG66, A0A0L9VIZ8, A0A0L9VSX1
Serine carboxypeptidases, histidine active site, and Glycoside hydrolase, family 35, conserved site: A0A0L9TR13, A0A0L9TS34, A0A0L9UAW7, A0A0L9V6G2, A0A0L9V6T6, A0A0L9VTQ5
Mixed, incl. Serine carboxypeptidases, histidine active site, and Probable metalloprotease EGY1-like: A0A0L9T2U7, A0A0L9T494, A0A0L9T978, A0A0L9TAX4, A0A0L9THR7, A0A0L9U8F2, A0A0L9UW07, A0A0L9V7H8, A0A0L9V7N4, A0A0L9V7W4, A0A0L9V8U6, A0A0L9V8Z8
Mixed, incl. Probable metalloprotease EGY1-like, and Serine carboxypeptidases, histidine active site: A0A0L9T978, A0A0L9TAX4, A0A0L9THR7, A0A0L9UW07, A0A0L9V7H8, A0A0L9V8U6
Mixed, incl. aspartyl-tRNA aminoacylation, and glutamyl-tRNA(Gln) amidotransferase complex: GATB, A0A0L9THM7, A0A0L9TJB1, A0A0L9TQY6, A0A0L9VG66
Mixed, incl. Glycosyl hydrolases family 35, and Beta-galactosidase jelly roll domain: A0A0L9TJB2, A0A0L9TJY6, A0A0L9TPA7, A0A0L9TW30, A0A0L9U985, A0A0L9UFS5, A0A0L9VP42
PQ-loop repeat, and DNL zinc finger: A0A0L9TE00, A0A0L9TPD0, A0A0L9TPP6, A0A0L9TZW7, A0A0L9U7D9
Mixed, incl. Uvaol dehydrogenase activity, and D-galactoside/L-rhamnose binding SUEL lectin domain superfamily: A0A0L9THQ4, A0A0L9TK20, A0A0L9TQ95, A0A0L9TQH4, A0A0L9TT36, A0A0L9U3T7, A0A0L9UI43, A0A0L9UIG1, A0A0L9UIH3, A0A0L9UVH1, A0A0L9V7P4, A0A0L9V8G1, A0A0L9VQF4
Mixed, incl. Glycosyl hydrolases family 35, and Ion gated channel activity: A0A0L9TT36, A0A0L9U3T7, A0A0L9UI43, A0A0L9UVH1, A0A0L9V7P4, A0A0L9V8G1, A0A0L9VQF4
Mixed, incl. Insertion of tail-anchored proteins into the endoplasmic reticulum membrane, and Sodium ion transport: A0A0L9T429, A0A0L9T8N1, A0A0L9TA06, A0A0L9TDL0, A0A0L9TGA2, A0A0L9TIW9, A0A0L9TL81, A0A0L9TM23, A0A0L9TQA0, A0A0L9TQY2, A0A0L9TVG2, A0A0L9TVI9, A0A0L9TWM1, A0A0L9TYP9, A0A0L9TZ11, A0A0L9TZ33, A0A0L9TZM7, A0A0L9U0D8, A0A0L9U112, A0A0L9U7R0, A0A0L9U817, A0A0L9UAV1, A0A0L9UC76, A0A0L9UCA3, A0A0L9UCQ8, A0A0L9UCT9, A0A0L9UGY9, A0A0L9UI48, A0A0L9UJ36, A0A0L9UJV5, A0A0L9UMK4, A0A0L9UN22, A0A0L9UNC0, A0A0L9US53, A0A0L9UU74, A0A0L9UWP7, A0A0L9UYS8, A0A0L9UYX6, A0A0L9V022, A0A0L9V055, A0A0L9V0F0, A0A0L9V0T0, A0A0L9V184, A0A0L9V1D9, A0A0L9V2T6, A0A0L9V3L5, A0A0L9V580, A0A0L9V5J9, A0A0L9VCS7, A0A0L9VCX7, A0A0L9VF72, A0A0L9VH97, A0A0L9VI74, A0A0L9VJ99, A0A0L9VJF7, A0A0L9VJH2, A0A0L9VK73, A0A0L9VQ92, A0A0L9VQR2, A0A0L9VR01
Mixed, incl. Insertion of tail-anchored proteins into the endoplasmic reticulum membrane, and Citrate transporter-like domain: A0A0L9T429, A0A0L9T8N1, A0A0L9TA06, A0A0L9TGA2, A0A0L9TL81, A0A0L9TM23, A0A0L9TQY2, A0A0L9TVG2, A0A0L9TVI9, A0A0L9TYP9, A0A0L9TZ11, A0A0L9TZ33, A0A0L9TZM7, A0A0L9U0D8, A0A0L9U7R0, A0A0L9UAV1, A0A0L9UC76, A0A0L9UN22, A0A0L9UU74, A0A0L9V055, A0A0L9V0F0, A0A0L9V0T0, A0A0L9V184, A0A0L9V1D9, A0A0L9V2T6, A0A0L9V3L5, A0A0L9V5J9, A0A0L9VF72, A0A0L9VJ99, A0A0L9VJF7, A0A0L9VJH2, A0A0L9VK73, A0A0L9VQR2, A0A0L9VR01
Insertion of tail-anchored proteins into the endoplasmic reticulum membrane, and Citrate transporter-like domain: A0A0L9T429, A0A0L9T8N1, A0A0L9TA06, A0A0L9TGA2, A0A0L9TM23, A0A0L9TQY2, A0A0L9TVG2, A0A0L9TYP9, A0A0L9TZ11, A0A0L9TZ33, A0A0L9TZM7, A0A0L9U0D8, A0A0L9UC76, A0A0L9UU74, A0A0L9V0F0, A0A0L9V0T0, A0A0L9V184, A0A0L9V1D9, A0A0L9V2T6, A0A0L9V3L5, A0A0L9V5J9, A0A0L9VF72, A0A0L9VJ99, A0A0L9VJF7, A0A0L9VJH2, A0A0L9VK73, A0A0L9VR01
Insertion of tail-anchored proteins into the endoplasmic reticulum membrane, and Citrate transporter-like domain: A0A0L9T8N1, A0A0L9TM23, A0A0L9TQY2, A0A0L9TVG2, A0A0L9TYP9, A0A0L9TZ11, A0A0L9TZ33, A0A0L9TZM7, A0A0L9U0D8, A0A0L9UU74, A0A0L9V0F0, A0A0L9V0T0, A0A0L9V184, A0A0L9V1D9, A0A0L9V2T6, A0A0L9V5J9, A0A0L9VF72, A0A0L9VJ99, A0A0L9VJH2, A0A0L9VK73, A0A0L9VR01
ER membrane insertion complex, and Ribosome associated membrane protein RAMP4: A0A0L9TM23, A0A0L9TQY2, A0A0L9TVG2, A0A0L9TZ33, A0A0L9UU74, A0A0L9V0F0, A0A0L9V0T0, A0A0L9V184, A0A0L9V1D9, A0A0L9V2T6, A0A0L9VF72, A0A0L9VR01
ER membrane insertion complex, and Anion-transporting ATPase-like domain: A0A0L9TQY2, A0A0L9TZ33, A0A0L9UU74, A0A0L9V0F0, A0A0L9V2T6, A0A0L9VR01
Melanin biosynthesis, and Anion-transporting ATPase-like domain: A0A0L9TYP9, A0A0L9TZM7, A0A0L9V5J9, A0A0L9VJ99, A0A0L9VJH2
Actin filament severing, and Universal stress protein PHOS32/34: A0A0L9TL81, A0A0L9TVI9, A0A0L9U7R0, A0A0L9UN22, A0A0L9V055
Mixed, incl. Sodium ion transport, and protein-L-isoaspartate (D-aspartate) O-methyltransferase activity: A0A0L9TDL0, A0A0L9TIW9, A0A0L9TQA0, A0A0L9TWM1, A0A0L9U112, A0A0L9U817, A0A0L9UCA3, A0A0L9UCQ8, A0A0L9UCT9, A0A0L9UGY9, A0A0L9UI48, A0A0L9UJ36, A0A0L9UJV5, A0A0L9UMK4, A0A0L9UNC0, A0A0L9US53, A0A0L9UWP7, A0A0L9UYS8, A0A0L9UYX6, A0A0L9V022, A0A0L9V580, A0A0L9VCS7, A0A0L9VCX7, A0A0L9VH97, A0A0L9VI74, A0A0L9VQ92
Sodium/calcium exchanger protein, and protein-L-isoaspartate (D-aspartate) O-methyltransferase activity: A0A0L9TDL0, A0A0L9TIW9, A0A0L9TQA0, A0A0L9U817, A0A0L9UCT9, A0A0L9UJV5, A0A0L9UMK4, A0A0L9US53, A0A0L9UWP7, A0A0L9V022, A0A0L9V580, A0A0L9VCS7, A0A0L9VCX7, A0A0L9VI74, A0A0L9VQ92
Protein-L-isoaspartate(D-aspartate) O-methyltransferase, and Pyridoxamine 5-phosphate oxidase: A0A0L9TDL0, A0A0L9TQA0, A0A0L9U817, A0A0L9UCT9, A0A0L9UWP7
Sodium/calcium exchanger protein: A0A0L9UJV5, A0A0L9VCS7, A0A0L9VCX7, A0A0L9VI74, A0A0L9VQ92
Mixed, incl. Calcium:sodium antiporter activity, and Alpha-N-acetylglucosaminidase: A0A0L9TWM1, A0A0L9U112, A0A0L9UCA3, A0A0L9UCQ8, A0A0L9UGY9, A0A0L9UI48, A0A0L9UJ36, A0A0L9UNC0, A0A0L9UYS8, A0A0L9VH97
